MapMan bin: Nutrient uptake > metal homeostasis > iron > iron storage
Species: Cardamine hirsuta
Database: MapMan bin assignment (PLAZA 5.0)
Identifier: 25.4.2.4
Parent bin: Nutrient uptake > metal homeostasis > iron
Child terms with annotated genes: Nutrient uptake > metal homeostasis > iron > iron storage > non-haem ferritin (5); Nutrient uptake > metal homeostasis > iron > iron storage > iron transporter (PIC) (1); Nutrient uptake > metal homeostasis > iron > iron storage > iron transporter (VIT) (1)

Nutrient uptake > metal homeostasis > iron > iron storage > non-haem ferritin (5):
- CARHR166170
- CARHR083210
- CARHR135380
- CARHR211950
- CARHR085630

Nutrient uptake > metal homeostasis > iron > iron storage > iron transporter (PIC) (1):
CARHR105660

Nutrient uptake > metal homeostasis > iron > iron storage > iron transporter (VIT) (1):
CARHR144350
